One subsystem of EMBL GEMs Sphingobium chlorophenolicum L 1, a genome-scale metabolic model of Sphingobium chlorophenolicum L 1: 3 reactions and 2 genes.
The model file names no subsystems; reactions are grouped by the subsystem or pathway that their identifiers have in BiGG, VMH, KEGG or MetaCyc, so a group may be only a fragment of its pathway.

1. FRD5, EC 1.3.99.1
   Fumarate + Menaquinol 6 -> Succinate + Menaquinone 6  (cytosol)

2. Pyruvate dehydrogenase (dihydrolipoamide dehydrogenase) reversible, EC 1.8.1.4
   NAD+ + Dihydrolipoamide -> H+ + NADH + Lipoamide  (cytosol)
   Genes: WP_013847301.1

3. Oxoglutarate dehydrogenase (lipoamide), EC 1.2.4.2
   2-Oxoglutarate + H+ + Lipoamide <-> CO2 + S Succinyldihydrolipoamide  (cytosol)
   Genes: WP_013847303.1

Genes: WP_013847303.1, WP_013847301.1

Subsystem: TCA cycle